Amino sugar and nucleotide sugar metabolism - Anaerococcus obesiensis
KEGG pathway aob00520
Organism: Anaerococcus obesiensis (Prokaryotes > Bacteria > other Bacillota > Anaerococcus)
The steps and any description are KEGG's general ones. This genome's genes are matched to them by orthology.
Class: Metabolism > Glycan biosynthesis and metabolism

## UDP-MurNAc biosynthesis, Fru-6P => UDP-MurNAc (module M00995, complete in this genome)
1) D-Fructose 6-phosphate => D-Glucosamine 6-phosphate. L-Glutamine + D-Fructose 6-phosphate <=> L-Glutamate + D-Glucosamine 6-phosphate (R00768, EC 2.6.1.16). Catalysed by glutamine---fructose-6-phosphate transaminase (isomerizing): glmS (I6H46_04120).
2) D-Glucosamine 6-phosphate <=> alpha-D-Glucosamine 1-phosphate. alpha-D-Glucosamine 1-phosphate <=> D-Glucosamine 6-phosphate (R02060, EC 5.4.2.10). Catalysed by phosphoglucosamine mutase: I6H46_07640.
3) alpha-D-Glucosamine 1-phosphate => N-Acetyl-alpha-D-glucosamine 1-phosphate. Acetyl-CoA + alpha-D-Glucosamine 1-phosphate <=> CoA + N-Acetyl-alpha-D-glucosamine 1-phosphate (R05332, EC 2.3.1.157). Catalysed by bifunctional UDP-N-acetylglucosamine pyrophosphorylase / glucosamine-1-phosphate N-acetyltransferase: glmU (I6H46_08290).
4) N-Acetyl-alpha-D-glucosamine 1-phosphate => UDP-N-acetyl-alpha-D-glucosamine. UTP + N-Acetyl-alpha-D-glucosamine 1-phosphate <=> Diphosphate + UDP-N-acetyl-alpha-D-glucosamine (R00416, EC 2.7.7.23). Catalysed by bifunctional UDP-N-acetylglucosamine pyrophosphorylase / glucosamine-1-phosphate N-acetyltransferase: glmU.
5) UDP-N-acetyl-alpha-D-glucosamine => UDP-N-acetyl-3-(1-carboxyvinyl)-D-glucosamine. Phosphoenolpyruvate + UDP-N-acetyl-alpha-D-glucosamine <=> UDP-N-acetyl-3-(1-carboxyvinyl)-D-glucosamine + Orthophosphate (R00660, EC 2.5.1.7). Catalysed by UDP-N-acetylglucosamine 1-carboxyvinyltransferase: murA (I6H46_09215).
6) UDP-N-acetyl-3-(1-carboxyvinyl)-D-glucosamine => UDP-N-acetylmuramate. UDP-N-acetylmuramate + NAD+ <=> UDP-N-acetyl-3-(1-carboxyvinyl)-D-glucosamine + NADH + H+ (R03191, EC 1.3.1.98). Catalysed by UDP-N-acetylmuramate dehydrogenase: murB (I6H46_06980). Alternatively: UDP-N-acetylmuramate + NADP+ <=> UDP-N-acetyl-3-(1-carboxyvinyl)-D-glucosamine + NADPH + H+ (R03192, EC 1.3.1.98). Catalysed by UDP-N-acetylmuramate dehydrogenase: murB.

## UDP-Glc biosynthesis, Glc => UDP-Glc (module M00549, partly present)
1) alpha-D-Glucose => alpha-D-Glucose 6-phosphate. ATP + alpha-D-Glucose <=> ADP + alpha-D-Glucose 6-phosphate (R01786, EC 2.7.1.2). Catalysed by glucokinase: I6H46_07875.
2) alpha-D-Glucose 6-phosphate <=> D-Glucose 1-phosphate. D-Glucose 1-phosphate <=> alpha-D-Glucose 6-phosphate (R00959, EC 5.4.2.2). Catalysed by phosphoglucomutase: I6H46_07760.
3) D-Glucose 1-phosphate <=> UDP-glucose. Reaction R00289. No gene is listed for this step.

## Further reactions
* D-Fructose 6-phosphate <=> D-Mannose 6-phosphate. D-Mannose 6-phosphate <=> D-Fructose 6-phosphate (R00772, EC 5.3.1.8). Catalysed by mannose-6-phosphate isomerase: I6H46_03435.
* UDP-glucose <=> UDP-alpha-D-galactose (R00291, EC 5.1.3.2). Catalysed by UDP-glucose 4-epimerase: galE (I6H46_00805), I6H46_02205.
* D-Glucosamine 6-phosphate => D-Fructose 6-phosphate. D-Glucosamine 6-phosphate + H2O <=> D-Fructose 6-phosphate + Ammonia (R00765, EC 3.5.99.6). Catalysed by glucosamine-6-phosphate deaminase: nagB (I6H46_02385).
* N-Acetyl-D-mannosamine 6-phosphate <=> N-Acetyl-D-glucosamine 6-phosphate. N-Acetyl-D-glucosamine 6-phosphate <=> N-Acetyl-D-mannosamine 6-phosphate (R02087, EC 5.1.3.9). Catalysed by N-acylglucosamine-6-phosphate 2-epimerase: I6H46_01495.
* N-Acetyl-D-glucosamine 6-phosphate => D-Glucosamine 6-phosphate. N-Acetyl-D-glucosamine 6-phosphate + H2O <=> D-Glucosamine 6-phosphate + Acetate (R02059, EC 3.5.1.25). Catalysed by N-acetylglucosamine-6-phosphate deacetylase: nagA (I6H46_02560).
* N-Acetyl-D-glucosamine => N-Acetyl-D-glucosamine 6-phosphate. Protein N(pi)-phospho-L-histidine + N-Acetyl-D-glucosamine <=> Protein histidine + N-Acetyl-D-glucosamine 6-phosphate (R05199, EC 2.7.1.193). Catalysed by sugar PTS system EIIA component: I6H46_09275.
* N-Acetylmuramic acid 6-phosphate <=> N-Acetyl-D-glucosamine 6-phosphate. (R)-Lactate + N-Acetyl-D-glucosamine 6-phosphate <=> N-Acetylmuramic acid 6-phosphate + H2O (R08555, EC 4.2.1.126). Catalysed by N-acetylmuramic acid 6-phosphate etherase: murQ (I6H46_02770).
* N-Acetylmuramate => N-Acetylmuramic acid 6-phosphate. N-Acetylmuramate + Protein N(pi)-phospho-L-histidine <=> N-Acetylmuramic acid 6-phosphate + Protein histidine (R08559, EC 2.7.1.192). Catalysed by sugar PTS system EIIA component: I6H46_09275.
* alpha-D-Glucose 6-phosphate <=> beta-D-Fructose 6-phosphate (R02740, EC 5.3.1.9). Catalysed by glucose-6-phosphate isomerase: I6H46_02405.
* alpha-D-Glucose 6-phosphate <=> D-Fructose 6-phosphate (R13199, EC 5.3.1.9). Catalysed by glucose-6-phosphate isomerase: I6H46_02405.
* D-Glucose 1-phosphate <=> ADP-glucose. ATP + D-Glucose 1-phosphate <=> Diphosphate + ADP-glucose (R00948, EC 2.7.7.27). Catalysed by glucose-1-phosphate adenylyltransferase: I6H46_07735, glgD (I6H46_07740).
* D-Mannose => D-Mannose 6-phosphate. Protein N(pi)-phospho-L-histidine + D-Mannose <=> Protein histidine + D-Mannose 6-phosphate (R02630, EC 2.7.1.191). Catalysed by mannose PTS system EIIA component: I6H46_03325; mannose PTS system EIIAB component: manX (I6H46_03820); mannose PTS system EIIC component: I6H46_03825; mannose PTS system EIID component: I6H46_03830.
* D-Glucose => alpha-D-Glucose 6-phosphate. Protein N(pi)-phospho-L-histidine + D-Glucose <=> Protein histidine + alpha-D-Glucose 6-phosphate (R02738, EC 2.7.1.199). Catalysed by sugar PTS system EIIA component: I6H46_09275; glucose PTS system EIICB or EIICBA component: I6H46_01970.

## Other genes on the map
* I6H46_01490: dihydrodipicolinate synthase family protein [K01639; EC 4.1.3.3]

## Modules complete in this genome
* UDP-GlcNAc biosynthesis, prokaryotes, Fru-6P => UDP-GlcNAc (M00909)
* UDP-MurNAc biosynthesis, Fru-6P => UDP-MurNAc (M00995)
